Coenzyme metabolism > chlorophyll metabolism > chlorophyll catabolism > PAO-phyllobilin pathway > pheophytin pheophorbide hydrolase (PPH)
Saccharum spontaneum, MapMan bin assignment (PLAZA 5.0)

Identifier: 7.13.2.5.2
Parent bin: Coenzyme metabolism > chlorophyll metabolism > chlorophyll catabolism > PAO-phyllobilin pathway

Genes assigned to this bin (2):
- Sspon.04G0029160-2C
- Sspon.04G0029160-1B
